Coenzyme metabolism > FMN/FAD biosynthesis > riboflavin kinase
Asparagus officinalis, MapMan bin assignment (PLAZA 5.0)

Identifier: 7.10.9
Parent bin: Coenzyme metabolism > FMN/FAD biosynthesis

Genes assigned to this bin (1):
- evm.TU.AsparagusV1_04.236.V1.1
